5-phospho-alpha-D-ribose 1-diphosphate biosynthesis in Vibrio xiamenensis

Class: Metabolic intermediate biosynthesis. Proteins placed by automatic annotation (unreviewed entries).

Sub-pathway: 5-phospho-alpha-D-ribose 1-diphosphate from D-ribose 5-phosphate (route I)
Step 1 of 1: ribose-phosphate diphosphokinase (EC 2.7.6.1). Genes: prs (SAMN04488136_1185, A0A1G8CYC5)
  D-ribose 5-phosphate + ATP = 5-phospho-alpha-D-ribose 1-diphosphate + AMP + H(+) [RHEA:15609]

Not placed at a step:
Member: phosphopentomutase (EC 5.4.2.7). Genes: deoB (SAMN04488136_101120, A0A1G7W1C8)
  2-deoxy-alpha-D-ribose 1-phosphate = 2-deoxy-D-ribose 5-phosphate [RHEA:27658]
  alpha-D-ribose 1-phosphate = D-ribose 5-phosphate [RHEA:18793]
